Histidine metabolism - Pyxicephalus adspersus (African bullfrog)
KEGG pathway pads00340
Organism: Pyxicephalus adspersus (African bullfrog) (Eukaryotes > Animals > Amphibians > Anura)
Derived from the reference map by orthology, which does not show that the pathway is active here.
Only part of this genome's gene assignments is listed here.
Class: Metabolism > Amino acid metabolism

Histidine degradation, histidine => N-formiminoglutamate => glutamate (module M00045, complete in this genome)
Step 1: L-Histidine => Urocanate. L-Histidine <=> Urocanate + Ammonia (R01168, EC 4.3.1.3). Catalysed by histidine ammonia-lyase: HAL (140323882).
Step 2: Urocanate => 4-Imidazolone-5-propanoate. 4-Imidazolone-5-propanoate <=> Urocanate + H2O (R02914, EC 4.2.1.49). Catalysed by urocanate hydratase: UROC1 (140337022).
Step 3: 4-Imidazolone-5-propanoate => N-Formimino-L-glutamate. 4-Imidazolone-5-propanoate + H2O <=> N-Formimino-L-glutamate (R02288, EC 3.5.2.7). Catalysed by imidazolonepropionase: AMDHD1 (140323880).
Step 4: N-Formimino-L-glutamate => N-Formyl-L-glutamate. Reaction R02286.
Step 5: N-Formyl-L-glutamate => L-Glutamate. Reaction R00525.
* Alternative to steps 4-5: N-Formimino-L-glutamate <=> L-Glutamate. 5-Formiminotetrahydrofolate + L-Glutamate <=> Tetrahydrofolate + N-Formimino-L-glutamate (R02287, EC 2.1.2.5). Catalysed by glutamate formiminotransferase / formiminotetrahydrofolate cyclodeaminase: FTCD (140335657).

Further reactions
* N(pi)-Methyl-L-histidine => beta-Alanyl-N(pi)-methyl-L-histidine. ATP + N(pi)-Methyl-L-histidine + beta-Alanine <=> ADP + Orthophosphate + beta-Alanyl-N(pi)-methyl-L-histidine (R03286, EC 6.3.2.11). Catalysed by carnosine synthase: CARNS1 (140338936).
* beta-Alanyl-N(pi)-methyl-L-histidine => N(pi)-Methyl-L-histidine. beta-Alanyl-N(pi)-methyl-L-histidine + H2O <=> beta-Alanine + N(pi)-Methyl-L-histidine (R03288, EC 3.4.13.20). Catalysed by beta-Ala-His dipeptidase: 140330927.
* Imidazole-4-acetaldehyde => Imidazole-4-acetate. Imidazole-4-acetaldehyde + NAD+ + H2O <=> Imidazole-4-acetate + NADH + H+ (R04065, EC 1.2.1.3). Catalysed by aldehyde dehydrogenase (NAD+): 140326121, ALDH2 (140333878), ALDH3A2 (140334789), ALDH16A1 (140341147); aldehyde dehydrogenase family 9 member A1: ALDH9A1 (140336786); aldehyde dehydrogenase family 7 member A1: ALDH7A1 (140333974).
* N-Formyl-L-aspartate => L-Aspartate. N-Formyl-L-aspartate + H2O <=> Formate + L-Aspartate (R00526, EC 3.5.1.15). Catalysed by aspartoacylase: ASPA (140344171).
* L-Histidine => Carnosine. ATP + L-Histidine + beta-Alanine <=> ADP + Orthophosphate + Carnosine (R01164, EC 6.3.2.11). Catalysed by carnosine synthase: CARNS1.
* Carnosine => L-Histidine. Carnosine + H2O <=> beta-Alanine + L-Histidine (R01166, EC 3.4.13.18, 3.4.13.20). Catalysed by beta-Ala-His dipeptidase: 140330927; cytosolic nonspecific dipeptidase: CNDP2 (140330926), 140330928.
* L-Histidine => Histamine. L-Histidine <=> Histamine + CO2 (R01167, EC 4.1.1.22). Catalysed by histidine decarboxylase: HDC (140322189).
* Histamine => Imidazole-4-acetaldehyde. Histamine + Oxygen + H2O <=> Imidazole-4-acetaldehyde + Ammonia + Hydrogen peroxide (R02150, EC 1.4.3.22). Catalysed by diamine oxidase: 140331797.
* N-Methylhistamine => Methylimidazole acetaldehyde. N-Methylhistamine + H2O + Oxygen <=> Methylimidazole acetaldehyde + Ammonia + Hydrogen peroxide (R04674, EC 1.4.3.22). Catalysed by diamine oxidase: 140331797.
* Methylimidazole acetaldehyde => Methylimidazoleacetic acid. Methylimidazole acetaldehyde + NAD+ + H2O <=> Methylimidazoleacetic acid + NADH + H+ (R04996, EC 1.2.1.5). Catalysed by aldehyde dehydrogenase (NAD(P)+): 140333606.
* Carnosine => beta-Alanyl-N(pi)-methyl-L-histidine. S-Adenosyl-L-methionine + Carnosine <=> S-Adenosyl-L-homocysteine + beta-Alanyl-N(pi)-methyl-L-histidine (R02144, EC 2.1.1.22). Catalysed by carnosine N-methyltransferase: CARNMT1 (140325979).

Modules complete in this genome
* Histidine degradation, histidine => N-formiminoglutamate => glutamate (M00045)
